Guanine degradation in Halomonas daqiaonensis

Class: Purine metabolism. Proteins placed by automatic annotation (unreviewed entries).

Sub-pathway: xanthine from guanine
Step 1 of 1: guanine deaminase (EC 3.5.4.3). Genes: SAMN04488129_101218 (A0A1H7FVT4)
  guanine + H2O + H(+) = xanthine + NH4(+) [RHEA:14665]
